Organism: Aurantiacibacter atlanticus. Proteins placed by automatic annotation (unreviewed entries).

Member: tRNA (guanine(46)-N(7))-methyltransferase (EC 2.1.1.33). Genes: trmB (CP97_03210, A0A0H4V9V7)
  guanosine(46) in tRNA + S-adenosyl-L-methionine = N(7)-methylguanosine(46) in tRNA + S-adenosyl-L-homocysteine [RHEA:42708]

Pathway: N(7)-methylguanine-tRNA biosynthesis (trna modification) in Aurantiacibacter atlanticus.
